Metabolic network rhea_ASPFU of Aspergillus fumigatus (strain ATCC MYA-4609 / CBS 101355 / FGSC A1100 / Af293) (Neosartorya fumigata): one group of reactions.

- NADPH--hemoprotein reductase: 2 oxidized [cytochrome P450] + NADPH <=> 2 reduced [cytochrome P450] + NADP(+) [generic compartment 1]. Genes: cprA
- cytochrome-b5 reductase: 2 Fe(II)-[cytochrome b5] + NAD(+) <=> 2 Fe(III)-[cytochrome b5] + NADH [generic compartment 1]. Genes: mcr1 or cbr1

Group: Oxidoreductases: acting on NADH or NADPH (EC 1.6)
